Arginine biosynthesis - Pseudoalteromonas distincta
KEGG pathway pdv00220
Organism: Pseudoalteromonas distincta (Prokaryotes > Bacteria > other Gammaproteobacteria > Pseudoalteromonas)
Projected from a reference pathway through KEGG orthologs, so not all of it need apply to this organism.
Class: Metabolism > Amino acid metabolism

Ornithine biosynthesis, glutamate => ornithine (module M00028, complete in this genome)
(1) L-Glutamate => N-Acetyl-L-glutamate. Acetyl-CoA + L-Glutamate <=> CoA + N-Acetyl-L-glutamate (R00259, EC 2.3.1.1). Catalysed by argininosuccinate lyase / amino-acid N-acetyltransferase: argH (FFU37_02590).
(2) N-Acetyl-L-glutamate => N-Acetyl-L-glutamate 5-phosphate. ATP + N-Acetyl-L-glutamate <=> ADP + N-Acetyl-L-glutamate 5-phosphate (R02649, EC 2.7.2.8). Catalysed by acetylglutamate kinase: argB (FFU37_02575).
(3) N-Acetyl-L-glutamate 5-phosphate => N-Acetyl-L-glutamate 5-semialdehyde. N-Acetyl-L-glutamate 5-semialdehyde + Orthophosphate + NADP+ <=> N-Acetyl-L-glutamate 5-phosphate + NADPH + H+ (R03443, EC 1.2.1.38). Catalysed by N-acetyl-gamma-glutamyl-phosphate reductase: argC (FFU37_02570).
(4) N-Acetyl-L-glutamate 5-semialdehyde => N-Acetylornithine. N-Acetylornithine + 2-Oxoglutarate <=> N-Acetyl-L-glutamate 5-semialdehyde + L-Glutamate (R02283, EC 2.6.1.11). Catalysed by acetylornithine/N-succinyldiaminopimelate aminotransferase: FFU37_16655, FFU37_20105.
(5) N-Acetylornithine => L-Ornithine. N-Acetylornithine + H2O <=> Acetate + L-Ornithine (R00669, EC 3.5.1.16). Catalysed by acetylornithine deacetylase: argE (FFU37_02565).

Arginine biosynthesis, ornithine => arginine (module M00844, complete in this genome)
(1) Carbamoyl phosphate + L-Ornithine => L-Citrulline. Carbamoyl phosphate + L-Ornithine <=> Orthophosphate + L-Citrulline (R01398, EC 2.1.3.3). Catalysed by ornithine carbamoyltransferase: FFU37_02580.
(2) L-Citrulline + L-Aspartate => N-(L-Arginino)succinate. ATP + L-Citrulline + L-Aspartate <=> AMP + Diphosphate + N-(L-Arginino)succinate (R01954, EC 6.3.4.5). Catalysed by argininosuccinate synthase: FFU37_02585.
(3) N-(L-Arginino)succinate => L-Arginine + Fumarate. N-(L-Arginino)succinate <=> Fumarate + L-Arginine (R01086, EC 4.3.2.1). Catalysed by argininosuccinate lyase / amino-acid N-acetyltransferase: argH.

Ornithine-ammonia cycle (module M00978, partly present)
(1) Ammonia => L-Glutamine. ATP + L-Glutamate + Ammonia <=> ADP + Orthophosphate + L-Glutamine (R00253, EC 6.3.1.2). Catalysed by glutamine synthetase: FFU37_16285.
(2) L-Glutamine => Carbamoyl phosphate. 2 ATP + L-Glutamine + HCO3- + H2O <=> 2 ADP + Orthophosphate + L-Glutamate + Carbamoyl phosphate (R00575, EC 6.3.5.5). Catalysed by carbamoyl-phosphate synthase large subunit: carB (FFU37_08765); carbamoyl-phosphate synthase small subunit: carA (FFU37_08770).
(3) Carbamoyl phosphate => L-Citrulline. Reaction R01398 (FFU37_02580), as in step 1 of module M00844.
(4) L-Citrulline => N-(L-Arginino)succinate. Reaction R01954 (FFU37_02585), as in step 2 of module M00844.
(5) N-(L-Arginino)succinate => L-Arginine. Reaction R01086 (argH), as in step 3 of module M00844.
(6) L-Arginine => CO2 + Ammonia. Reaction R13308. No gene is listed for this step.

Further reactions
* N-Acetyl-L-citrulline => L-Citrulline. N-Acetyl-L-citrulline + H2O <=> Acetate + L-Citrulline (R09107, EC 3.5.1.16). Catalysed by acetylornithine deacetylase: argE.
* L-Glutamate <=> Ammonia. L-Glutamate + NAD+ + H2O <=> 2-Oxoglutarate + Ammonia + NADH + H+ (R00243, EC 1.4.1.2). Catalysed by glutamate dehydrogenase: FFU37_07355.
* L-Glutamate <=> Ammonia. L-Glutamate + NADP+ + H2O <=> 2-Oxoglutarate + Ammonia + NADPH + H+ (R00248, EC 1.4.1.4). Catalysed by glutamate dehydrogenase (NADP+): FFU37_06095.
* L-Glutamine => Ammonia. L-Glutamine + H2O <=> L-Glutamate + Ammonia (R00256, EC 3.5.1.2, 6.3.5.5). Catalysed by glutaminase: glsB (FFU37_11800); carbamoyl-phosphate synthase large subunit: carB; carbamoyl-phosphate synthase small subunit: carA.
* 2-Oxoglutarate => L-Glutamate. L-Alanine + 2-Oxoglutarate <=> Pyruvate + L-Glutamate (R00258, EC 2.6.1.2). Catalysed by alanine-synthesizing transaminase: FFU37_05720.
* 2-Oxoglutarate => L-Glutamate. L-Aspartate + 2-Oxoglutarate <=> Oxaloacetate + L-Glutamate (R00355, EC 2.6.1.1). Catalysed by aspartate aminotransferase: FFU37_10455.

Modules complete in this genome
* Ornithine biosynthesis, glutamate => ornithine (M00028)
* Arginine biosynthesis, ornithine => arginine (M00844)
